GDP-L-fucose biosynthesis via de novo pathway in Neolewinella agarilytica

Class: Nucleotide-sugar biosynthesis. Proteins placed by automatic annotation (unreviewed entries).

Sub-pathway: GDP-L-fucose from GDP-alpha-D-mannose
Step 2 of 2: GDP-L-fucose synthase (EC 1.1.1.271). Genes: fcl (SAMN05444359_106190, A0A1H9DZQ5), fcl (SAMN05444359_11150, A0A1H9GPT2)
  GDP-beta-L-fucose + NADP(+) = GDP-4-dehydro-alpha-D-rhamnose + NADPH + H(+) [RHEA:18885]
